A KEGG organism pathway
Organism: Streptomyces armeniacus (Prokaryotes > Bacteria > Actinomycetota > Streptomyces)
The steps and any description are KEGG's general ones. This genome's genes are matched to them by orthology.

[Reaction sequence 1 (genes listed for only part of it)]
1. Toluene => Benzyl alcohol. Reaction R02550. No gene is listed for this step.
2. Benzyl alcohol => Benzaldehyde. Benzyl alcohol + NAD+ <=> Benzaldehyde + NADH + H+ (R01763, EC 1.1.1.90). Catalysed by aryl-alcohol dehydrogenase: DVA86_16630.
3. Benzaldehyde => Benzoate. Benzaldehyde + NAD+ + H2O <=> Benzoate + NADH + H+ (R01419, EC 1.2.1.28). Catalysed by benzaldehyde dehydrogenase (NAD): DVA86_00560.

[Further reactions]
- 3-Hydroxybenzaldehyde => 3-Hydroxybenzoate. 3-Hydroxybenzaldehyde + NAD+ + H2O <=> 3-Hydroxybenzoate + NADH + H+ (R07667, EC 1.2.1.28). Catalysed by benzaldehyde dehydrogenase (NAD): DVA86_00560.
- 4-Hydroxybenzaldehyde => 4-Hydroxybenzoate. 4-Hydroxybenzaldehyde + NAD+ + H2O <=> 4-Hydroxybenzoate + NADH + H+ (R01293, EC 1.2.1.28). Catalysed by benzaldehyde dehydrogenase (NAD): DVA86_00560.
- 3-Methyl-cis,cis-hexadienedioate => 4-Methylmuconolactone. 4-Methylmuconolactone <=> 3-Methyl-cis,cis-hexadienedioate (R05300, EC 5.5.1.1). Catalysed by muconate cycloisomerase: DVA86_03975.
- 3-Methyl-cis,cis-hexadienedioate <=> 3-Methylmuconolactone (R09229, EC 5.5.1.1). Catalysed by muconate cycloisomerase: DVA86_03975.
- 3-Chloro-2-methyldienelactone => 3-Chloro-2-methylmaleylacetate. 3-Chloro-2-methyldienelactone + H2O <=> 3-Chloro-2-methylmaleylacetate (R09220, EC 3.1.1.45). Catalysed by carboxymethylenebutenolidase: DVA86_19380, DVA86_28935.
- 2-Chloro-5-methyl-cis-dienelactone => 2-Chloro-5-methylmaleylacetate. 2-Chloro-5-methyl-cis-dienelactone + H2O <=> 2-Chloro-5-methylmaleylacetate (R09222, EC 3.1.1.45). Catalysed by carboxymethylenebutenolidase: DVA86_19380, DVA86_28935.

This pathway is Toluene degradation - Streptomyces armeniacus.
KEGG pathway sarm00623
Class: Metabolism > Xenobiotics biodegradation and metabolism
